EMBL GEMs Buchnera aphidicola Cinara tujafilina: genome-scale metabolic model of Buchnera aphidicola Cinara tujafilina
Built automatically with CarveMe from the RefSeq genome (Machado et al. 2018, PMID 30192979).

The model has 462 reactions, 409 metabolites and 82 genes. Metabolites by compartment: cytosol 321, extracellular space 74, periplasm 14.
The model file names no subsystems; reactions are grouped by the subsystem or pathway that their identifiers have in BiGG, VMH, KEGG or MetaCyc, so a group may be only a fragment of its pathway.

Subsystems (reactions, genes):
- Exchange and demand reactions: 74, 0
- Cell Envelope Biosynthesis: 69, 5
- Transport: 41, 0
- Cofactor and Prosthetic Group Biosynthesis: 33, 7
- Nucleotide Salvage Pathway: 25, 8
- Transport, extracellular: 22, 0
- Tyrosine, Tryptophan, and Phenylalanine Metabolism: 17, 10
- Lipopolysaccharide Biosynthesis / Recycling: 14, 0
- Threonine and Lysine Metabolism: 11, 9
- Valine, leucine, and isoleucine metabolism: 9, 2
- Glycolysis / Gluconeogenesis: 9, 8
- Histidine metabolism: 9, 8
- Transport, Inner Membrane: 8, 0
- Membrane Lipid Metabolism: 8, 6
- Glycerophospholipid metabolism: 8, 0
- Pentose phosphate pathway: 8, 7
- Cysteine Metabolism: 7, 3
- Reactions with no subsystem: 7, 3
- Folate Metabolism: 6, 1
- Transport, Outer Membrane Porin: 6, 1
- Alternate Carbon Metabolism: 5, 1
- Pyruvate metabolism: 5, 2
- Arginine and proline metabolism: 5, 5
- Purine and Pyrimidine Biosynthesis: 5, 0
- Nucleotides: 3, 1
- Fatty Acid Metabolism: 3, 0
- Sterol Biosynthesis: 3, 0
- Aromatic Compound degradation: 2, 0
- Nitrogen metabolism: 2, 0
- Methionine Metabolism: 2, 0
- Fatty acid synthesis: 2, 0
- Methylglyoxal Metabolism: 2, 1
- Biomass and maintenance functions: 2, 2
- Glycine and Serine Metabolism: 2, 1
- Aminosugars metabolism: 1, 0
- Purine metabolism: 1, 0
- Citric Acid Cycle: 1, 3
- Ubiquinone Biosynthesis: 1, 0
- Sulfur metabolism: 1, 0
- ARG transport: 1, 0
- Alanine and Aspartate Metabolism: 1, 1
- Iron uptake and metabolism: 1, 2
- Glutamate metabolism: 1, 0
- Calvin cycle/Pentose phosphate pathway: 1, 0
- Butanoate metabolism: 1, 0
- Glycine, serine, alanine, and threonine metabolism: 1, 0
- Amino acids and related molecules: 1, 0
- Nucleotide Metabolism: 1, 1
- Terpenoid backbone biosynthesis: 1, 0
- Inositol phosphate metabolism: 1, 0
- Nucleotides and nucleic acids: 1, 0
- Other: 1, 0
- Inorganic Ion Transport and Metabolism: 1, 0
- Nitrite metabolism: 1, 1
- Central Metabolism: 1, 0
- Glycolysis: 1, 0
- Amino Acid Metabolism: 1, 0
- Anaplerotic Reactions: 1, 1
- ATP-driven transport: 1, 0
- Nucleotide interconversion: 1, 0
- Oxidative Phosphorylation: 1, 2
- Pyrimidine metabolism: 1, 0

Biomass reaction Biomass reaction: 0.000215957 10-Formyltetrahydrofolate + 0.497466 L-Alanine + 0.000215957 S-Adenosyl-L-methionine + 0.286451 L-Arginine + 0.233442 L-Asparagine + 0.233442 L-Aspartate + 52.4155 ATP + 0.00504062 Calcium + 0.00504062 Chloride + 0.000557809 Coenzyme A + 9.68419e-05 Co2+ + 0.129292 CTP + 0.000686609 Cu2+ + 0.0886878 L-Cysteine + 0.0253397 DATP + 0.0261638 DCTP + 0.0261638 DGTP + 0.0253397 DTTP + 0.000215957 Flavin adenine dinucleotide oxidized + 0.00650293 Fe2+ + 0.00756142 Fe3+ + 0.254849 L-Glutamine + 0.254849 L-Glutamate + 0.59329 Glycine + 0.208303 GTP + 47.0666 H2O + 0.0917461 L-Histidine + 0.281354 L-Isoleucine + 0.189029 Potassium + 0.436303 L-Leucine + 0.332324 L-Lysine + 0.148832 L-Methionine + 0.00840103 Magnesium + 0.000215957 5,10-Methylenetetrahydrofolate + 0.000669178 Mn2+ + 9.68419e-05 Menaquinol 8 + 0.00177318 Nicotinamide adenine dinucleotide + 0.000432883 Nicotinamide adenine dinucleotide phosphate + 0.179414 L-Phenylalanine + 0.214074 L-Proline + 0.000215957 Pyridoxal 5'-phosphate + 0.000215957 Riboflavin + 0.208977 L-Serine + 0.004201 Sulfate + 0.000215957 5,6,7,8-Tetrahydrofolate + 0.000215957 Thiamine diphosphate + 0.245675 L-Threonine + 0.0550478 L-Tryptophan + 0.133541 L-Tyrosine + 0.0968419 Undecaprenyl-diphospho-N-acetylmuramoyl-(N-acetylglucosamine)-L-ala-D-glu-meso-2,6-diaminopimeloyl-D-ala-D-ala + 0.139553 UTP + 0.409798 L-Valine + 0.000330231 Zinc => 52.2462 ADP + 52.2462 H+ + 52.242 Phosphate + 0.749462 Diphosphate